# Alanine, aspartate and glutamate metabolism - Polypterus senegalus (gray bichir)
KEGG pathway psex00250
Organism: Polypterus senegalus (gray bichir) (Eukaryotes > Animals > Fishes > other Actinopterygii)
Genes are placed on KEGG's reference pathway by orthology. The organism may not use every step.
Class: Metabolism > Amino acid metabolism

GABA (gamma-Aminobutyrate) shunt (module M00027, complete in this genome)
1) L-Glutamate => 4-Aminobutanoate. L-Glutamate <=> 4-Aminobutanoate + CO2 (R00261, EC 4.1.1.15). Catalysed by glutamate decarboxylase: gad1b (120531831), gad3 (120529396), gad2 (120529778).
2) 4-Aminobutanoate <=> Succinate semialdehyde. 4-Aminobutanoate + 2-Oxoglutarate <=> Succinate semialdehyde + L-Glutamate (R01648, EC 2.6.1.19). Catalysed by 4-aminobutyrate aminotransferase / (S)-3-amino-2-methylpropionate transaminase: abat (120543275).
3) Succinate semialdehyde => Succinate. Succinate semialdehyde + NAD+ + H2O <=> Succinate + NADH + H+ (R00713, EC 1.2.1.24). Catalysed by succinate-semialdehyde dehydrogenase: aldh5a1 (120516969).

Further reactions
  L-Glutamate <=> Ammonia + 2-Oxoglutarate. L-Glutamate + NAD+ + H2O <=> 2-Oxoglutarate + Ammonia + NADH + H+ (R00243, EC 1.4.1.3). Catalysed by glutamate dehydrogenase (NAD(P)+): 120538916.
  L-Glutamate <=> Ammonia + 2-Oxoglutarate. L-Glutamate + NADP+ + H2O <=> 2-Oxoglutarate + Ammonia + NADPH + H+ (R00248, EC 1.4.1.3). Catalysed by glutamate dehydrogenase (NAD(P)+): 120538916.
  L-Glutamate => L-Glutamine. ATP + L-Glutamate + Ammonia <=> ADP + Orthophosphate + L-Glutamine (R00253, EC 6.3.1.2). Catalysed by glutamine synthetase: 120519942, 120522312, 120542967, 120542978, 120543070.
  L-Glutamine => Ammonia + L-Glutamate. L-Glutamine + H2O <=> L-Glutamate + Ammonia (R00256, EC 3.5.1.2, 6.3.5.5). Catalysed by glutaminase: glsb (120531964), gls2b (120525176), glsl (120541298); carbamoyl-phosphate synthase / aspartate carbamoyltransferase / dihydroorotase: cad (120526095).
  Ammonia => Carbamoyl phosphate. 2 ATP + Ammonia + CO2 + H2O <=> 2 ADP + Orthophosphate + Carbamoyl phosphate (R00149, EC 6.3.4.16). Catalysed by carbamoyl-phosphate synthase (ammonia): cps1 (120530771).
  L-Glutamine => Carbamoyl phosphate. 2 ATP + L-Glutamine + HCO3- + H2O <=> 2 ADP + Orthophosphate + L-Glutamate + Carbamoyl phosphate (R00575, EC 6.3.5.5). Catalysed by carbamoyl-phosphate synthase / aspartate carbamoyltransferase / dihydroorotase: cad.
  2-Oxoglutaramate => 2-Oxoglutarate. 2-Oxoglutaramate + H2O <=> 2-Oxoglutarate + Ammonia (R00269, EC 3.5.1.3). Catalysed by omega-amidase: nit2 (120523585), 120523586.
  L-Glutamine => D-Glucosamine 6-phosphate. L-Glutamine + D-Fructose 6-phosphate <=> L-Glutamate + D-Glucosamine 6-phosphate (R00768, EC 2.6.1.16). Catalysed by glutamine---fructose-6-phosphate transaminase (isomerizing): gfpt1 (120538902).
  L-Glutamine => 5-Phosphoribosylamine. 5-Phosphoribosylamine + Diphosphate + L-Glutamate <=> L-Glutamine + 5-Phospho-alpha-D-ribose 1-diphosphate + H2O (R01072, EC 2.4.2.14). Catalysed by amidophosphoribosyltransferase: ppat (120527462).
  (S)-1-Pyrroline-5-carboxylate <=> L-Glutamate. (S)-1-Pyrroline-5-carboxylate + NAD+ + 2 H2O <=> L-Glutamate + NADH + H+ (R00707, EC 1.2.1.88). Catalysed by 1-pyrroline-5-carboxylate dehydrogenase: aldh4a1 (120531090).
  (S)-1-Pyrroline-5-carboxylate <=> L-Glutamate. (S)-1-Pyrroline-5-carboxylate + NADP+ + 2 H2O <=> L-Glutamate + NADPH + H+ (R00708, EC 1.2.1.88). Catalysed by 1-pyrroline-5-carboxylate dehydrogenase: aldh4a1.
  Citrate => beta-Citryl-L-glutamate. ATP + Citrate + L-Glutamate <=> ADP + Orthophosphate + beta-Citryl-L-glutamate (R10677, EC 6.3.1.17). Catalysed by beta-citrylglutamate/N-acetylaspartylglutamate synthase: rimkla (120530966), 120535665.
  L-Alanine <=> Pyruvate. L-Alanine + 2-Oxoglutarate <=> Pyruvate + L-Glutamate (R00258, EC 2.6.1.2). Catalysed by alanine transaminase: gpt2 (120535351), 120529737, 120529738.
  L-Alanine => Pyruvate. L-Alanine + Glyoxylate <=> Pyruvate + Glycine (R00369, EC 2.6.1.44). Catalysed by alanine-glyoxylate transaminase / (R)-3-amino-2-methylpropionate-pyruvate transaminase: agxt2 (120527283); alanine-glyoxylate transaminase / serine-glyoxylate transaminase / serine-pyruvate transaminase: 120534846.
  2-Oxosuccinamate => Oxaloacetate. 2-Oxosuccinamate + H2O <=> Oxaloacetate + Ammonia (R00348, EC 3.5.1.3). Catalysed by omega-amidase: nit2, 120523586.
  L-Aspartate <=> Oxaloacetate. L-Aspartate + 2-Oxoglutarate <=> Oxaloacetate + L-Glutamate (R00355, EC 2.6.1.1). Catalysed by aspartate aminotransferase, cytoplasmic: 120539755, got1 (120542360); aspartate aminotransferase, mitochondrial: got2a (120535309).
  L-Aspartate => Oxaloacetate. L-Aspartate + H2O + Oxygen <=> Oxaloacetate + Ammonia + Hydrogen peroxide (R00357, EC 1.4.3.2). Catalysed by L-amino-acid oxidase: il4i1 (120535817), 120536710.
  D-Aspartate => Oxaloacetate. D-Aspartate + H2O + Oxygen <=> Oxaloacetate + Ammonia + Hydrogen peroxide (R00359, EC 1.4.3.1). Catalysed by D-aspartate oxidase: ddo (120525544).
  L-Asparagine => L-Aspartate. L-Asparagine + H2O <=> L-Aspartate + Ammonia (R00485, EC 3.5.1.1). Catalysed by L-asparaginase / beta-aspartyl-peptidase: si:dkey-103j14.5 (120516460), asrgl1 (120516594).
  L-Aspartate => N-Acetyl-L-aspartate. Acetyl-CoA + L-Aspartate <=> CoA + N-Acetyl-L-aspartate (R00487, EC 2.3.1.17). Catalysed by aspartate N-acetyltransferase: aspnat (120527843).
  N-Acetyl-L-aspartate => L-Aspartate. N-Acetyl-L-aspartate + H2O <=> Acetate + L-Aspartate (R00488, EC 3.5.1.15). Catalysed by aspartoacylase: aspa (120531540).
  L-Aspartate <=> L-Asparagine. ATP + L-Aspartate + L-Glutamine + H2O <=> AMP + Diphosphate + L-Asparagine + L-Glutamate (R00578, EC 6.3.5.4). Catalysed by asparagine synthase (glutamine-hydrolysing): asns (120515894).
  L-Aspartate => N6-(1,2-Dicarboxyethyl)-AMP. GTP + IMP + L-Aspartate <=> GDP + Orthophosphate + N6-(1,2-Dicarboxyethyl)-AMP (R01135, EC 6.3.4.4). Catalysed by adenylosuccinate synthase: 120533778, adss2 (120516355).
  N6-(1,2-Dicarboxyethyl)-AMP => Fumarate. N6-(1,2-Dicarboxyethyl)-AMP <=> Fumarate + AMP (R01083, EC 4.3.2.2). Catalysed by adenylosuccinate lyase: adsl (120536786).
  L-Aspartate => N-Carbamoyl-L-aspartate. Carbamoyl phosphate + L-Aspartate <=> Orthophosphate + N-Carbamoyl-L-aspartate (R01397, EC 2.1.3.2). Catalysed by carbamoyl-phosphate synthase / aspartate carbamoyltransferase / dihydroorotase: cad.
  L-Aspartate => N-(L-Arginino)succinate. ATP + L-Citrulline + L-Aspartate <=> AMP + Diphosphate + N-(L-Arginino)succinate (R01954, EC 6.3.4.5). Catalysed by argininosuccinate synthase: ass1 (120535996).
  N-(L-Arginino)succinate => Fumarate. N-(L-Arginino)succinate <=> Fumarate + L-Arginine (R01086, EC 4.3.2.1). Catalysed by argininosuccinate lyase: asl (120531572).
  N-Acetyl-L-aspartate => N-Acetylaspartylglutamate. ATP + N-Acetyl-L-aspartate + L-Glutamate <=> ADP + Orthophosphate + N-Acetylaspartylglutamate (R10678, EC 6.3.2.41). Catalysed by beta-citrylglutamate/N-acetylaspartylglutamate synthase: rimkla, 120535665.

Compounds on the reference map, across all species
Ammonia; Pyruvate; L-Glutamate; 2-Oxoglutarate; Oxaloacetate; L-Alanine; Succinate; L-Aspartate; L-Glutamine; Fumarate; L-Asparagine; Citrate; Carbamoyl phosphate; Succinate semialdehyde; 4-Aminobutanoate; D-Glucosamine 6-phosphate; D-Aspartate; N-Carbamoyl-L-aspartate; 2-Oxoglutaramate; N-Acetyl-L-aspartate; 2-Oxosuccinamate; 5-Phosphoribosylamine; N-(L-Arginino)succinate; N6-(1,2-Dicarboxyethyl)-AMP; (S)-1-Pyrroline-5-carboxylate; N-Acetylaspartylglutamate; beta-Citryl-L-glutamate; N-Acetylaspartylglutamylglutamate

Modules complete in this genome
  GABA (gamma-Aminobutyrate) shunt (M00027)

Related pathways
  Glycolysis / Gluconeogenesis; Citrate cycle (TCA cycle); Arginine biosynthesis; Purine metabolism; Pyrimidine metabolism; Glycine, serine and threonine metabolism; Arginine and proline metabolism; Histidine metabolism; beta-Alanine metabolism; D-Amino acid metabolism; Glutathione metabolism; Amino sugar and nucleotide sugar metabolism; Pyruvate metabolism; Glyoxylate and dicarboxylate metabolism; Butanoate metabolism; Nicotinate and nicotinamide metabolism; Pantothenate and CoA biosynthesis; Porphyrin metabolism; Nitrogen metabolism
